Organism: Peucedramus taeniatus. Proteins placed by automatic annotation (unreviewed entries).

Sub-pathway: FAD from FMN
Step 1 of 1: FAD synthase (EC 2.7.7.2). Genes: Flad1 (PEUTAE_R08578, A0A852F9M6)
  FMN + ATP + H(+) = FAD + diphosphate [RHEA:17237]

Pathway: FAD biosynthesis (cofactor biosynthesis) in Peucedramus taeniatus.
